# LOC107421556 targets

Organism: Ziziphus jujuba
Source: PlantRegMap
Method: promoter scan with the factor's binding motif, no further support

Genes with the motif in their promoter (465):
LOC107428531 LOC107409111 LOC107414900 LOC107414998 LOC107404544 LOC107408354 LOC107425308 LOC107422240 LOC107416038 LOC107420698 LOC107421350 LOC107415933 LOC107435490 LOC107416078 LOC107435827 LOC107406547 LOC107409139 LOC107409238 LOC107409213 LOC107420455 LOC107409366 LOC107417689 LOC107417230 LOC107408639 LOC107424702
LOC107434840 LOC107415793 LOC107430798 LOC107411514 LOC107404390 LOC107432158 LOC107435774 LOC107428312 LOC107429322 LOC107419264 LOC107427312 LOC107403749 LOC107423468 LOC107431540 LOC107408319 LOC107417690 LOC107420046 LOC107433440 LOC107407912 LOC107411449 LOC107426275 LOC107420075 LOC107408126 LOC107404607 LOC107408714
LOC107407359 LOC107404837 LOC107432817 LOC107409616 LOC107431445 LOC107429904 LOC107430498 LOC107414841 LOC107407858 LOC107403349 LOC107421918 LOC107408226 LOC107409563 LOC107408589 LOC107409382 LOC107414835 LOC107434339 LOC107427381 LOC107412026 LOC107421668 LOC107423454 LOC107407838 LOC107426940 LOC107425355 LOC107416624
LOC107423481 LOC107407546 LOC107415295 LOC107407918 LOC107421706 TRNAA-CGC LOC107434912 LOC107407770 LOC107434632 LOC107430874 LOC107432666 LOC107428773 LOC107404411 LOC107430409 LOC107430434 LOC107427150 LOC107433596 LOC107416898 LOC107414660 LOC107418651 LOC107431012 LOC107409170 LOC107427631 LOC107408304 LOC107407907
LOC107415071 LOC107408572 LOC107417350 LOC107404461 LOC107408073 LOC107403821 LOC107417335 LOC107427817 LOC107417905 LOC107423320 LOC107407494 LOC107424308 LOC107435451 LOC107430630 LOC107406642 LOC107411609 LOC107407054 LOC107408632 LOC107426185 LOC107428779 TRNAC-GCA LOC107408293 LOC107418990 LOC107409260 LOC107410733
LOC107421052 LOC107406953 LOC107408888 LOC107418801 LOC107407620 LOC107415308 LOC107425381 LOC107427889 LOC107409719 LOC107434469 LOC107417342 LOC107426758 LOC107424567 LOC107408565 LOC107415147 LOC107408277 LOC107406454 LOC107420470 LOC107426134 LOC107422470 LOC107408919 LOC107407246 LOC107429370 LOC107403883 LOC107418241
LOC107432321 LOC107420388 LOC107407395 LOC107434494 LOC107408420 LOC107407660 LOC107434680 LOC107404448 LOC107427140 LOC107407956 LOC107424876 LOC107431007 LOC107409449 LOC107415896 LOC107408022 LOC107409351 LOC107434392 LOC107409686 LOC107422016 LOC107420555 LOC107409543 LOC107407433 LOC107408753 LOC107409640 LOC107409600
LOC107433438 LOC107411847 LOC107416796 LOC107409053 LOC107426324 LOC107428719 LOC107411801 LOC107431412 LOC107403740 LOC107409027 LOC107431534 LOC107415131 LOC107422587 LOC107408396 LOC107409517 LOC107412693 LOC107422266 LOC107430684 LOC107407236 LOC107411043 LOC107408044 LOC107412036 LOC107412366 LOC107407441 LOC107420158
LOC107413426 LOC107406327 LOC107429986 LOC107429836 LOC107409498 LOC107430525 LOC107425558 LOC107434359 LOC107409187 LOC107407547 LOC107408127 LOC107407496 LOC107428545 LOC107417299 LOC107408796 LOC107409664 LOC107421296 LOC107422653 LOC107408060 LOC107407528 LOC107417659 LOC107404996 LOC107430793 LOC107420328 LOC107414004
LOC107411810 LOC107434142 LOC107425961 LOC107423676 LOC107410234 LOC107404554 LOC107406924 LOC107419164 LOC107406566 LOC107433291 LOC107433937 LOC107420661 LOC107419958 LOC107434724 LOC107427069 LOC107426879 LOC107426737 TRNAF-GAA LOC107419994 LOC107407617 LOC107422508 LOC107429933 LOC107426868 LOC107434111 LOC107425340
LOC107405341 LOC107407926 LOC107405540 LOC107420252 LOC107405373 LOC107408481 LOC107427786 LOC107408082 LOC107408438 LOC107418509 LOC107415479 LOC107433547 LOC107407902 LOC107431204 LOC107423977 LOC107407219 LOC107434493 LOC107433887 LOC107418392 LOC107404258 LOC107432699 LOC107408829 LOC107409209 LOC107411177 LOC107404541
LOC107422184 LOC107407500 LOC107417580 LOC107416832 TRNAE-CUC LOC107425253 LOC107409087 LOC107430494 LOC107407472 LOC107407248 LOC107424826 LOC107418014 LOC107407760 LOC107403510 LOC107411026 LOC107429365 LOC107408260 LOC107432287 LOC107421291 LOC107427012 LOC107412218 LOC107406531 LOC107416085 LOC107408648 LOC107416448
LOC107424572 LOC107435318 LOC107409569 LOC107428232 LOC107424608 LOC107416474 LOC107431039 LOC107414586 LOC107413213 LOC107429936 LOC107421407 LOC107409399 LOC107418321 LOC107426711 LOC107408802 LOC107408679 LOC107405964 LOC107409427 LOC107429426 LOC107408458 LOC107435205 LOC107408487 LOC107417231 LOC107407781 LOC107421363
LOC107406753 LOC107412527 LOC107430063 LOC107407527 LOC107424328 LOC107416223 LOC107433409 LOC107431937 LOC107412236 LOC107426332 LOC107407754 LOC107408528 LOC107407953 LOC107408719 LOC107420159 LOC107409578 LOC107430951 LOC107407400 LOC107409383 LOC107409321 LOC107404877 LOC107408209 LOC107426598 LOC107404115 LOC107418249
LOC107406812 LOC107424808 LOC107419607 LOC107423459 LOC107420161 LOC107414668 LOC107428008 LOC107424096 LOC107407409 LOC107421042 LOC107416212 LOC107409256 LOC107404452 LOC107412397 LOC107434790 LOC107408227 LOC107419262 LOC107427797 LOC107415975 LOC107408295 LOC107413342 LOC107432259 LOC107426536 LOC107412262 LOC107408206
LOC107410962 LOC107424171 LOC107403357 LOC107421171 LOC107403702 LOC107414702 LOC107407407 LOC107406442 LOC107433011 LOC107422193 LOC107424299 LOC107406335 LOC107432215 LOC107431370 LOC107410425 LOC107416524 LOC107407025 LOC107416964 LOC107424384 LOC107404760 LOC107403522 LOC107410743 LOC107431010 LOC107416431 LOC107423394
LOC107407426 LOC107411640 LOC107425925 LOC107404571 LOC107435897 LOC107420871 LOC107434526 LOC107407453 LOC107405805 LOC107412641 LOC107424973 LOC107430227 LOC107410418 LOC107435046 LOC107415483 LOC107408699 LOC107430554 LOC107413546 LOC107421308 LOC107433941 LOC107409309 LOC107422242 LOC107434257 LOC107410714 LOC107430833
LOC107408052 LOC107423642 LOC107407919 LOC107422241 LOC107427802 LOC107422423 LOC107405101 LOC107428567 LOC107411064 LOC107407549 LOC107407741 LOC107416008 LOC107408710 LOC107431080 LOC107408264 LOC107423062 LOC107408355 LOC107426942 LOC107404903 LOC107430579 LOC107407844 LOC107409094 LOC107426850 LOC107420869 LOC107423075
LOC107409069 LOC107425462 LOC107415282 LOC107408228 LOC107415371 LOC107435393 LOC107407829 LOC107417140 LOC107421968 LOC107421008 LOC107409460 LOC107410935 LOC107407495 LOC107409428 LOC107424353

Product: calmodulin-binding transcription activator 2
